Organism: Mus musculus
Source: Rat Genome Database disease ontology annotations
Evidence codes: ISO sequence orthology

Genes annotated directly (1):
- Actn2 (actinin alpha 2): ISO from OMIM; ISO from ClinVar PMID:14567970

Disease: Distal Myopathy 6
Identifier: DOID:9004033
Synonyms: adult onset distal myopathy 6; autosomal dominant adult-onset distal myopathy 6; MPD6
Parent terms: is a distal myopathy
